# Tyrosine metabolism - Candidatus Brocadia sp. Ega_18-Q3-R5-49_MAXAC.112v2
KEGG pathway broc00350
Organism: Candidatus Brocadia sp. Ega_18-Q3-R5-49_MAXAC.112v2 (Prokaryotes > Bacteria > Planctomycetota > Brocadia)
Genes are placed on KEGG's reference pathway by orthology. The organism may not use every step.
Class: Metabolism > Amino acid metabolism

## Reactions
- L-Tyrosine <=> 3-(4-Hydroxyphenyl)pyruvate. L-Tyrosine + 2-Oxoglutarate <=> 3-(4-Hydroxyphenyl)pyruvate + L-Glutamate (R00734, EC 2.6.1.1, 2.6.1.9). Catalysed by aspartate aminotransferase: IPI25_06955, IPI25_12640; histidinol-phosphate aminotransferase: hisC (IPI25_00720).
